1-deoxy-D-xylulose 5-phosphate biosynthesis in Methylotuvimicrobium alcaliphilum 20Z

Class: Metabolic intermediate biosynthesis. Proteins placed by automatic annotation (unreviewed entries).

Sub-pathway: 1-deoxy-D-xylulose 5-phosphate from D-glyceraldehyde 3-phosphate and pyruvate
Step 1 of 1: 1-deoxy-D-xylulose-5-phosphate synthase (EC 2.2.1.7). Genes: dxs (MEALZ_1323, G4SW97), dxs (MEALZ_3091, G4T2M7)
  D-glyceraldehyde 3-phosphate + pyruvate + H(+) = 1-deoxy-D-xylulose 5-phosphate + CO2 [RHEA:12605]
